Galactose metabolism in Neisseria chenwenguii

Class: Carbohydrate metabolism. Proteins placed by automatic annotation (unreviewed entries).

Member: galactokinase (EC 2.7.1.6). Genes: galK (BG910_02735, A0A220S082)
  alpha-D-galactose + ATP = alpha-D-galactose 1-phosphate + ADP + H(+) [RHEA:13553]
Member: UDP-glucose--hexose-1-phosphate uridylyltransferase (EC 2.7.7.12). Genes: galT (BG910_02740, A0A220RZZ6)
  alpha-D-galactose 1-phosphate + UDP-alpha-D-glucose = alpha-D-glucose 1-phosphate + UDP-alpha-D-galactose [RHEA:13989]
Member: UDP-glucose 4-epimerase (EC 5.1.3.2). Genes: galE (BG910_02745, A0A220RZZ1)
  UDP-alpha-D-glucose = UDP-alpha-D-galactose [RHEA:22168]
